YIPF4: predicted functional interactions
Reactome functional interaction network. Organism: Homo sapiens.

YIPF4 has a predicted functional interaction (classifier score) with ERGIC3 (0.89), IER3IP1 (0.92), YIF1A (0.93).